Lipoprotein biosynthesis (N-acyl transfer) in Candidatus Pantoea soli

Class: Protein modification. Proteins placed by automatic annotation (unreviewed entries).

Member: apolipoprotein N-acyltransferase (EC 2.3.1.269). Genes: lnt (D8B20_05125, A0A518XAU8)
  N-terminal S-1,2-diacyl-sn-glyceryl-L-cysteinyl-[lipoprotein] + a glycerophospholipid = N-acyl-S-1,2-diacyl-sn-glyceryl-L-cysteinyl-[lipoprotein] + a 2-acyl-sn-glycero-3-phospholipid + H(+) [RHEA:48228]
